Protoporphyrin-IX biosynthesis in Saccharophagus degradans 2-40

Class: Porphyrin-containing compound metabolism. Proteins placed by automatic annotation (unreviewed entries).

Sub-pathway: coproporphyrinogen-III from 5-aminolevulinate
Step 1 of 4: porphobilinogen synthase (EC 4.2.1.24). Genes: Sde_0654 (Q21N13)
  2 5-aminolevulinate = porphobilinogen + 2 H2O + H(+) [RHEA:24064]
Step 2 of 4: hydroxymethylbilane synthase (EC 2.5.1.61). Genes: hemC (Sde_3667, Q21EF7)
  4 porphobilinogen + H2O = hydroxymethylbilane + 4 NH4(+) [RHEA:13185]
Step 3 of 4: uroporphyrinogen-III synthase (EC 4.2.1.75). Genes: Sde_3666 (Q21EF8)
  hydroxymethylbilane = uroporphyrinogen III + H2O [RHEA:18965]

Sub-pathway: protoporphyrinogen-IX from coproporphyrinogen-III (AdoMet route)
Step 1 of 1: coproporphyrinogen dehydrogenase (EC 1.3.98.3). Genes: Sde_2483 (Q21HT6)
  coproporphyrinogen III + 2 S-adenosyl-L-methionine = protoporphyrinogen IX + 2 5'-deoxyadenosine + 2 L-methionine + 2 CO2 [RHEA:15425]

Sub-pathway: protoporphyrin-IX from protoporphyrinogen-IX
Step 1 of 1. Genes: Sde_0831 (Q21MI6)
  protoporphyrinogen IX + 3 A = protoporphyrin IX + 3 AH2 [RHEA:62000]
